A KEGG organism pathway
Organism: Pongo abelii (Sumatran orangutan) (Eukaryotes > Animals > Mammals > Primates)
Derived from the reference map by orthology, which does not show that the pathway is active here.

[Reactions]
OPC8-CoA => trans-2-Enoyl-OPC8-CoA. OPC8-CoA + FAD <=> trans-2-Enoyl-OPC8-CoA + FADH2 (R07888, EC 1.3.3.6). Catalysed by acyl-CoA oxidase: ACOX1 (100172283), ACOX3 (100172575).
3-Oxo-OPC8-CoA => OPC6-CoA. OPC6-CoA + Acetyl-CoA <=> CoA + 3-Oxo-OPC8-CoA (R07891, EC 2.3.1.16). Catalysed by acetyl-CoA acyltransferase 1: ACAA1 (100461213).
OPC6-CoA => trans-2-Enoyl-OPC6-CoA. OPC6-CoA + FAD <=> trans-2-Enoyl-OPC6-CoA + FADH2 (R07892, EC 1.3.3.6). Catalysed by acyl-CoA oxidase: ACOX1, ACOX3.
3-Oxo-OPC6-CoA => OPC4-CoA. OPC4-CoA + Acetyl-CoA <=> CoA + 3-Oxo-OPC6-CoA (R07895, EC 2.3.1.16). Catalysed by acetyl-CoA acyltransferase 1: ACAA1.
OPC4-CoA => trans-2-Enoyl-OPC4-CoA. OPC4-CoA + FAD <=> trans-2-Enoyl-OPC4-CoA + FADH2 (R07896, EC 1.3.3.6). Catalysed by acyl-CoA oxidase: ACOX1, ACOX3.
3-Oxo-OPC4-CoA => (+)-7-Isojasmonic acid CoA. (+)-7-Isojasmonic acid CoA + Acetyl-CoA <=> CoA + 3-Oxo-OPC4-CoA (R07899, EC 2.3.1.16). Catalysed by acetyl-CoA acyltransferase 1: ACAA1.
(9Z,12Z,15Z)-Octadecatrienoic acid => Stearidonic acid. (9Z,12Z,15Z)-Octadecatrienoic acid + Reduced acceptor + Oxygen <=> Stearidonic acid + Acceptor + 2 H2O (R07861, EC 1.14.19.-). Catalysed by acyl-CoA 6-desaturase (Delta-6 desaturase): FADS2 (100190814).
Phosphatidylcholine => (9Z,12Z,15Z)-Octadecatrienoic acid. Phosphatidylcholine + H2O <=> 1-Acyl-sn-glycero-3-phosphocholine + (9Z,12Z,15Z)-Octadecatrienoic acid (R07859, EC 3.1.1.4). Catalysed by secretory phospholipase A2: PLA2G2F (100454621), PLA2G2D (100458003), PLA2G5 (100459828), PLA2G2A (100460828), PLA2G3 (100459011), PLA2G10 (100456441), PLA2G1B (100445241), PLA2G12B (100440854), PLA2G12A (100444815), PLA2G2C (100458359), PLA2G2E (100458726); phospholipase B1, membrane-associated: PLB1 (100460209); cytosolic phospholipase A2: PLA2G4E (100454614), PLA2G4A (100173125), PLA2G4B (100447631), PLA2G4C (100434495), PLA2G4D (100454977), PLA2G4F (100448616); calcium-independent phospholipase A2: PLA2G6 (100445065); HRAS-like suppressor 3: PLAAT3 (100190820), PLAAT2 (100436443).
Phosphatidylcholine => (9Z,12Z,15Z)-Octadecatrienoic acid. Phosphatidylcholine + H2O <=> 2-Acyl-sn-glycero-3-phosphocholine + (9Z,12Z,15Z)-Octadecatrienoic acid (R07860, EC 3.1.1.32). Catalysed by HRAS-like suppressor 3: PLAAT3, PLAAT2.

[Compounds on the reference map, across all species]
Phosphatidylcholine; (9S,13S,15Z)-12-Oxophyto-10,15-dienoate; (9Z,15Z)-(13S)-12,13-Epoxyoctadeca-9,11,15-trienoic acid; (9S,13S,15Z)-12-Oxo-10,11-dihydrophyto-15-enoate; 13(S)-HPOT; (9Z,12Z,15Z)-Octadecatrienoic acid; (-)-Jasmonic acid; 3-Hexenol; Methyl jasmonate; Stearidonic acid; Traumatic acid; Traumatin; 3-Hexenal; 12-Oxo-9(Z)-dodecenoic acid; 13(S)-HOT; (+)-7-Isojasmonic acid; (+)-7-Isomethyljasmonate; Etherolenic acid; Colnelenic acid; 9(S)-HPOT; 9-Oxononanoic acid; 3,6-Nonadienal; 9,10-EOT; 10-OPDA; 9(S)-HOT; OPC8-CoA; trans-2-Enoyl-OPC8-CoA; 3-Oxo-OPC8-CoA; OPC6-CoA; trans-2-Enoyl-OPC6-CoA; 3-Oxo-OPC6-CoA; OPC4-CoA; trans-2-Enoyl-OPC4-CoA; 3-Oxo-OPC4-CoA; (+)-7-Isojasmonic acid CoA; 2(R)-HPOT; 2(R)-HOT; Heptadecatrienal; Norlinolenic acid; Volicitin; 17-Hydroxylinolenic acid; (3Z)-Hex-3-en-1-yl acetate; 9-Hydroxy-12-oxo-10(E),15(Z)-octadecadienoic acid; 9-Hydroxy-12-oxo-15(Z)-octadecenoic acid

The pathway described above: alpha-Linolenic acid metabolism - Pongo abelii (Sumatran orangutan)
KEGG pathway pon00592
Class: Metabolism > Lipid metabolism
